# Phka1
Organism: Mus musculus (translated from human by orthology)
Identifier: P18826
Protein name: Phosphorylase b kinase regulatory subunit alpha, skeletal muscle isoform

Regulation collected from pathway and interaction resources:
1. Phka1 (Phosphorylase b kinase regulatory subunit alpha, skeletal muscle isoform) activates Phka1 [HINT, HPRD, HPRD-phos, SIGNOR, iPTMnet; PMID 38548794, 10487978, 18669648, 2108025]
2. Phkg1 (Phosphorylase b kinase gamma catalytic chain, skeletal muscle/heart isoform) acts on Phka1 [HINT, HPRD, PhosphoPoint, PhosphoSite, phosphoELM; PMID 38548794, 10487978, 10937878, 2108025]
3. Prkaa1 (5'-AMP-activated protein kinase catalytic subunit alpha-1) acts on Phka1 [PhosphoSite; PMID 10487978, 10937878, 2108025]
4. Prkaa2 (5'-AMP-activated protein kinase catalytic subunit alpha-2) acts on Phka1 [PhosphoSite; PMID 10487978, 10937878, 2108025]
5. Prkaca (cAMP-dependent protein kinase catalytic subunit alpha) activates Phka1 [HPRD, PhosphoPoint, PhosphoSite, SIGNOR, iPTMnet, phosphoELM; PMID 2108025, 10487978, 10937878]
6. Prkacb (cAMP-dependent protein kinase catalytic subunit beta) inhibits Phka1 [SIGNOR; PMID 10487978]
7. Signalling regulators without a cited paper, each inhibits Phka1: Ppp1ca, Ppp1cb, Ppp1cc, Ppp1r3a, Ppp1r3b, Ppp1r3c, Ppp1r3d [Wang]
8. Ar (Androgen receptor) regulates transcription of Phka1 [HTRIdb; PMID 20610535]
9. Foxp3 (Forkhead box protein P3) regulates transcription of Phka1 [HTRIdb; PMID 20554955]
10. Phosphorylation at Ser973 by Phka1 [HPRD, KEA, PhosphoSite, SIGNOR, phosphoELM; PMID 10487978, 18669648, 2108025]; Phkg1 [HPRD, KEA, PhosphoSite, phosphoELM; PMID 10487978, 2108025]
11. Phosphorylation at Ser986 by Phka1 [HPRD, KEA, PhosphoSite, SIGNOR, phosphoELM; PMID 10487978, 18669648, 2108025]; Phkg1 [HPRD, KEA, PhosphoSite, phosphoELM; PMID 10487978, 2108025]
12. Phosphorylation at Ser1008 by Phka1 [HPRD, KEA, SIGNOR, phosphoELM; PMID 10487978, 2108025]; Phkg1 [HPRD, KEA, phosphoELM; PMID 10487978, 2108025]
13. Phosphorylation at Ser1019 by Prkaca [HPRD, KEA, PhosphoSite, SIGNOR, phosphoELM; PMID 10487978, 10937878, 2108025]; Phkg1 [HPRD, KEA, PhosphoSite, phosphoELM; PMID 10487978, 10937878, 2108025]; Prkaa1 [KEA; PMID 10487978, 10937878, 2108025]; Prkaa2 [KEA; PMID 10487978, 10937878, 2108025]; Phka1 [HPRD, KEA, PhosphoSite, phosphoELM; PMID 10487978]
14. Phosphorylation at Ser1021 by Prkaa1 [KEA; PMID 10937878, 2108025]; Prkaa2 [KEA; PMID 10937878, 2108025]
15. Binding partners, no direction known: Calm1 [HINT, Wang; PMID 33961781, 35271311]